MapMan bin: RNA processing > organelle machinery > RNA modification > C-to-U RNA editing > PPR-type RNA editing factor activities > RNA editing factor (AEF1)
Species: Asparagus officinalis
Database: MapMan bin assignment (PLAZA 5.0)
Identifier: 16.11.3.3.4.43
Parent bin: RNA processing > organelle machinery > RNA modification > C-to-U RNA editing > PPR-type RNA editing factor activities

Genes assigned to this bin (1):
- evm.TU.AsparagusV1_04.3474.V1.1
